Peptidoglycan biosynthesis in Pontibacter arcticus

Class: Cell wall biogenesis. Proteins placed by automatic annotation (unreviewed entries).

Member: D-alanine--D-alanine ligase (EC 6.3.2.4). Genes: ddl (DP923_13425, A0A364RBQ2)
  2 D-alanine + ATP = D-alanyl-D-alanine + ADP + phosphate + H(+) [RHEA:11224]
Member: UDP-N-acetylmuramate dehydrogenase (EC 1.3.1.98). Genes: murB (DP923_14515, A0A364RCA6)
  UDP-N-acetyl-alpha-D-muramate + NADP(+) = UDP-N-acetyl-3-O-(1-carboxyvinyl)-alpha-D-glucosamine + NADPH + H(+) [RHEA:12248]
Member: glutamate racemase (EC 5.1.1.3). Genes: murI (DP923_12905, A0A364RCN6)
  L-glutamate = D-glutamate [RHEA:12813]
Member: UDP-N-acetylmuramoyl-L-alanine--D-glutamate ligase (EC 6.3.2.9). Genes: murD (DP923_13200, A0A364RBK1)
  UDP-N-acetyl-alpha-D-muramoyl-L-alanine + D-glutamate + ATP = UDP-N-acetyl-alpha-D-muramoyl-L-alanyl-D-glutamate + ADP + phosphate + H(+) [RHEA:16429]
Member: UDP-N-acetylglucosamine 1-carboxyvinyltransferase (EC 2.5.1.7). Genes: murA (DP923_14545, A0A364RC94)
  phosphoenolpyruvate + UDP-N-acetyl-alpha-D-glucosamine = UDP-N-acetyl-3-O-(1-carboxyvinyl)-alpha-D-glucosamine + phosphate [RHEA:18681]
Member: UDP-N-acetylmuramate--L-alanine ligase (EC 6.3.2.8). Genes: murC (DP923_13215, A0A364RBP4)
  UDP-N-acetyl-alpha-D-muramate + L-alanine + ATP = UDP-N-acetyl-alpha-D-muramoyl-L-alanine + ADP + phosphate + H(+) [RHEA:23372]
Member: UDP-N-acetylmuramoyl-L-alanyl-D-glutamate--2,6-diaminopimelate ligase (EC 6.3.2.13). Genes: murE (DP923_13190, A0A364RBI1)
  UDP-N-acetyl-alpha-D-muramoyl-L-alanyl-D-glutamate + meso-2,6-diaminopimelate + ATP = UDP-N-acetyl-alpha-D-muramoyl-L-alanyl-gamma-D-glutamyl-meso-2,6-diaminopimelate + ADP + phosphate + H(+) [RHEA:23676]
Member: peptidoglycan glycosyltransferase (EC 2.4.99.28). Genes: mtgA (DP923_15100, A0A364RCJ7)
  [GlcNAc-(1->4)-Mur2Ac(oyl-L-Ala-gamma-D-Glu-L-Lys-D-Ala-D-Ala)](n)-di-trans,octa-cis-undecaprenyl diphosphate + beta-D-GlcNAc-(1->4)-Mur2Ac(oyl-L-Ala-gamma-D-Glu-L-Lys-D-Ala-D-Ala)-di-trans,octa-cis-undecaprenyl diphosphate = [GlcNAc-(1->4)-Mur2Ac(oyl-L-Ala-gamma-D-Glu-L-Lys-D-Ala-D-Ala)](n+1)-di-trans,octa-cis-undecaprenyl diphosphate + di-trans,octa-cis-undecaprenyl diphosphate + H(+) [RHEA:23708]
Member: UDP-N-acetylmuramoyl-tripeptide--D-alanyl-D-alanine ligase (EC 6.3.2.10). Genes: murF (DP923_02890, A0A364RJP8)
  D-alanyl-D-alanine + UDP-N-acetyl-alpha-D-muramoyl-L-alanyl-gamma-D-glutamyl-meso-2,6-diaminopimelate + ATP = UDP-N-acetyl-alpha-D-muramoyl-L-alanyl-gamma-D-glutamyl-meso-2,6-diaminopimeloyl-D-alanyl-D-alanine + ADP + phosphate + H(+) [RHEA:28374]
Member: phospho-N-acetylmuramoyl-pentapeptide-transferase (EC 2.7.8.13). Genes: mraY (DP923_13195, A0A364RBJ4)
  UDP-N-acetyl-alpha-D-muramoyl-L-alanyl-gamma-D-glutamyl-meso-2,6-diaminopimeloyl-D-alanyl-D-alanine + di-trans,octa-cis-undecaprenyl phosphate = di-trans,octa-cis-undecaprenyl diphospho-N-acetyl-alpha-D-muramoyl-L-alanyl-D-glutamyl-meso-2,6-diaminopimeloyl-D-alanyl-D-alanine + UMP [RHEA:28386]
Member: undecaprenyldiphospho-muramoylpentapeptide beta-N-acetylglucosaminyltransferase (EC 2.4.1.227). Genes: murG (DP923_13210, A0A364RBX7)
  di-trans,octa-cis-undecaprenyl diphospho-N-acetyl-alpha-D-muramoyl-L-alanyl-D-glutamyl-meso-2,6-diaminopimeloyl-D-alanyl-D-alanine + UDP-N-acetyl-alpha-D-glucosamine = di-trans,octa-cis-undecaprenyl diphospho-[N-acetyl-alpha-D-glucosaminyl-(1->4)]-N-acetyl-alpha-D-muramoyl-L-alanyl-D-glutamyl-meso-2,6-diaminopimeloyl-D-alanyl-D-alanine + UDP + H(+) [RHEA:31227]
Other members. Genes: DP923_08935 (A0A364RGC2)
